A KEGG organism pathway
Organism: Citrobacter amalonaticus Y19 (Prokaryotes > Bacteria > Enterobacteria > Citrobacter)
Derived from the reference map by orthology, which does not show that the pathway is active here.

Interactions and regulation (reference wiring, genes placed by orthology):
Sulfate/Thiosulfate is linked to the complex of F384_13455 [cysA] + cysW + F384_13465 [cysU] + F384_13470 [cysP] (relation type not given).
Orthophosphate is linked to the complex of F384_20280 [pstB] + pstA + pstC + F384_20295 [pstS] (relation type not given).
L-Lysine/L-Arginine/L-Ornithine is linked to the complex of F384_12355 [argT] + F384_12345 [hisQ] + F384_12340 [hisM] + F384_12335 [hisP] (relation type not given).
L-Glutamine is linked to the complex of glnQ + glnP + glnH (relation type not given).
Orthophosphoric monoester is linked to the complex of F384_22885 [phnC] + F384_22875 [phnE] + F384_22880 [phnD] (relation type not given).
L-Histidine is linked to the complex of F384_12335 [hisP] + F384_12345 [hisQ] + F384_12340 [hisM] + F384_12350 [hisJ] (relation type not given).
Taurine is linked to the complex of tauB + F384_24050 [tauC]/F384_01510 [tauC] + tauA/F384_24045 [tauA] (relation type not given).
Alkanesulfonate is linked to the complex of ssuB + ssuC + F384_04500 [ssuA] (relation type not given).
L-Arginine is linked to the complex of F384_04025 [artP] + F384_04015 [artQ] + artM + F384_04020 [artI] + F384_04005 [artJ] (relation type not given).
L-Glutamate/L-Aspartate is linked to the complex of artP + F384_02885 [gltJ] + F384_02880 [gltK] + F384_02890 [gltI] (relation type not given).
Spermidine/Putrescine is linked to the complex of potA + potB + potC + potD (relation type not given).
Thiamine is linked to the complex of thiQ + thiP + tbpA (relation type not given).
Fe3+ is linked to the complex of fbpC/F384_17490 [afuC] + F384_17480 [afuB]/F384_01475 [afuB] + F384_17485 [afuA]/F384_01480 [afuA] (relation type not given).
Molybdate is linked to the complex of F384_03440 [modF] + modC + modB + modA/F384_25280 [modA] (relation type not given).
L-Cystine is linked to the complex of F384_09375 [tcyC] + F384_09380 [tcyB] + F384_09390 [tcyA] (relation type not given).
L-Amino acid is linked to the complex of F384_17970 [aapP] + F384_17965 [aapM] + F384_17960 [aapQ] + F384_17955 [aapJ] (relation type not given).
Lipoprotein is linked to the complex of lolD + F384_05540 [lolC_E_F]/F384_05550 [lolC_E_F] (relation type not given).
Putrescine is linked to the complex of F384_03990 [potI] + potG + F384_03975 [potF] + F384_03985 [potH] (relation type not given).
Lipopolysaccharide is linked to the complex of F384_17630 [lptB] + F384_24595 [lptG]/F384_04880 [lptG] + F384_24590 [lptF]/F384_04885 [lptF] (relation type not given).
Heme is linked to the complex of F384_11810 [ccmA] + F384_11805 [ccmB] + F384_11800 [ccmC] (relation type not given).
Maltose/Maltodextrin is linked to the complex of F384_22265 [malK]/F384_17210 [msmX] + malG + malF + malE (relation type not given).
Betaine/Choline/L-Proline is linked to the complex of F384_14580 [proV] + F384_14585 [proW] + proX (relation type not given).
Betaine/Choline/L-Proline is linked to the complex of F384_06740 [opuA]/F384_11365 [opuA] + F384_06745 [opuBD] group (F384_06745 [opuBD], F384_06755 [opuBD], F384_11360 [opuBD], F384_11370 [opuBD]) + F384_06750 [opuC]/F384_11375 [opuC] (relation type not given).
Galactose oligosaccharide/Cyclomaltodextrin/Maltodextrin is linked to F384_22265 [malK]/F384_17210 [msmX] (relation type not given).
L-Valine/L-Leucine/L-Isoleucine is linked to the complex of livF + livG + livM + F384_18750 [livH] + F384_18755 [livK]/F384_18765 [livK] (relation type not given).
Melibiose/Raffinose/Isomaltotriose is linked to F384_17210 [msmX] (relation type not given).
Mannitol/D-Sorbitol is linked to F384_22265 [malK]/F384_17210 [msmX] (relation type not given).
D-Methionine is linked to the complex of metN/F384_06265 [metN] + F384_06270 [metI]/F384_01030 [metI] + metQ group (metQ, F384_27265 [metQ], F384_06275 [metQ], F384_19935 [metQ]) (relation type not given).
Urea is linked to the complex of F384_06910 [urtE] + F384_06905 [urtD] + F384_06900 [urtC] + F384_06895 [urtB] + F384_06890 [urtA] (relation type not given).
Sucrose/Maltose/alpha,alpha-Trehalose is linked to F384_17210 [msmX] (relation type not given).
Oligopeptide is linked to the complex of F384_08150 [oppF] + oppD + F384_08160 [oppC] + oppB + F384_07795 [oppA]/F384_08170 [oppA] (relation type not given).
Dipeptide/Heme/5-Aminolevulinate is linked to the complex of dppF + dppD + F384_19195 [dppC] + F384_19200 [dppB] + F384_19205 [dppA]/F384_07350 [dppA] (relation type not given).
alpha,alpha-Trehalose/Maltose is linked to F384_22265 [malK] (relation type not given).
Glutathione is linked to the complex of F384_03855 [gsiA] + F384_03870 [gsiD] + F384_03865 [gsiC] + F384_03860 [gsiB] (relation type not given).
Nickel(2+) is linked to the complex of nikE + nikD + nikC + F384_18945 [nikB] + F384_18940 [nikA] (relation type not given).
Cellobiose is linked to F384_17210 [msmX] (relation type not given).
alpha-1,5-L-Arabinobiose/alpha-1,5-L-Arabinotriose/alpha-1,5-L-Arabinotetraose is linked to F384_17210 [msmX] (relation type not given).
Chitobiose is linked to F384_17210 [msmX] (relation type not given).
Phospholipid is linked to the complex of F384_17600 [mlaF] + F384_17595 [mlaE] + F384_17585 [mlaC] + F384_17590 [mlaD] + F384_17580 [mlaB] (relation type not given).
Vitamin B12 is linked to the complex of F384_06095 [btuD] + F384_06085 [btuC] + F384_00835 [btuF] (relation type not given).
Coelichelin/Fe-enterobactin is linked to the complex of F384_02615 [fepB] + F384_02605 [fepD] + F384_02595 [fepC] + F384_02600 [fepG] (relation type not given).
Fe(III)hydroxamate is linked to the complex of F384_00805 [fhuD] + F384_00810 [fhuB] + F384_00800 [fhuC] (relation type not given).
D-Glucose/D-Mannose is linked to F384_17210 [msmX] (relation type not given).
Zinc cation is linked to the complex of znuC + znuB + znuA (relation type not given).
Fe2+/Manganese is linked to the complex of F384_14870 [sitB] + F384_14880 [sitD] + F384_14875 [sitC] + F384_14865 [sitA] (relation type not given).
L-Arabinose is linked to the complex of araG + araH + F384_09240 [araF] (relation type not given).
Methyl beta-D-galactoside is linked to the complex of F384_11480 [mglA] + mglC + F384_11485 [mglB] (relation type not given).
D-Xylose is linked to the complex of F384_19350 [xylG] + F384_19355 [xylH] + xylF (relation type not given).
AI-2/D-Ribose/D-Xylose is linked to the complex of F384_15185 [rbsA]/F384_20400 [rbsA] + rbsC/F384_15180 [rbsC] + F384_20410 [rbsB]/F384_15175 [rbsB] (relation type not given).
D-Galactofuranose is linked to the complex of F384_24325 [ytfQ] + F384_24330 [ytfR] + F384_24340 [ytfT]/F384_24335 [ytfT] (relation type not given).
Cobalt ion is linked to the complex of F384_10315 [cbiQ] + F384_10325 [cbiM] + cbiO + F384_10320 [cbiN] (relation type not given).
Nickel is linked to the complex of F384_10315 [cbiQ] + F384_10325 [cbiM] + cbiO (relation type not given).
D-Rhamnose is linked to the complex of F384_21200 [rhaT] + F384_21190 [rhaQ] + F384_21195 [rhaP] + F384_21205 [rhaS] (relation type not given).
Erythritol is linked to the complex of F384_02530 [eryE] + F384_02525 [eryF] + F384_02540 [eryG] (relation type not given).
AI-2 is linked to the complex of F384_16525 [lsrA] + F384_16535 [lsrD] + F384_16530 [lsrC] + F384_16540 [lsrB] (relation type not given).
sn-Glycerol 3-phosphate is linked to the complex of ugpC/F384_04710 [ugpC] + F384_04720 [ugpE]/F384_18720 [ugpE] + F384_04725 [ugpA]/F384_18725 [ugpA] + F384_04705 [ugpB]/F384_18730 [ugpB] (relation type not given).

Genes:
F384_13470: thiosulfate transporter subunit [K02048]
F384_21495: sulfate transporter subunit [K23163]
F384_13465: sulfate/thiosulfate transporter subunit [K02046]
cysW (F384_13460): sulfate/thiosulfate transporter permease subunit [K02047]
F384_13455: sulfate/thiosulfate transporter subunit [K02045; EC 7.3.2.3]
F384_24045: taurine ABC transporter substrate-binding protein [K15551]
tauA (F384_01500): taurine ABC transporter substrate-binding protein [K15551]
F384_24050: taurine ABC transporter permease [K15552]
F384_01510: taurine transporter subunit [K15552]
tauB (F384_01505): taurine transporter ATP-binding subunit [K10831; EC 7.6.2.7]
F384_04500: alkanesulfonate transporter substrate-binding subunit [K15553]
ssuC (F384_04490): alkanesulfonate transporter permease subunit [K15554]
ssuB (F384_04485): aliphatic sulfonates transport ATP-binding subunit [K15555; EC 7.6.2.14]
modA (F384_03475): molybdate transporter [K02020]
F384_25280: molybdenum ABC transporter substrate-binding protein [K02020]
modB (F384_03480): molybdate ABC transporter permease [K02018]
modC (F384_03485): molybdate transporter ATP-binding protein [K02017; EC 7.3.2.5]
F384_03440: molybdenum ABC transporter ATP-binding protein [K05776]
F384_17485: ABC transporter substrate-binding protein [K02012]
F384_01480: hypothetical protein [K02012]
F384_17480: ABC transporter permease [K02011]
F384_01475: iron ABC transporter permease [K02011]
F384_17490: ABC transporter substrate-binding protein [K02010; EC 7.2.2.7]
fbpC (F384_01470): ferric transporter ATP-binding subunit [K02010; EC 7.2.2.7]
tbpA (F384_00350): thiamine ABC transporter substrate-binding protein [K02064]
thiP (F384_00345): thiamine ABC transporter permease [K02063]
thiQ (F384_00340): thiamine ABC transporter ATP-binding protein [K02062; EC 7.6.2.15]
potD (F384_05565): spermidine/putrescine ABC transporter substrate-binding protein [K11069]
potC (F384_05570): spermidine/putrescine ABC transporter permease [K11070]
potB (F384_05575): spermidine/putrescine ABC transporter permease [K11071]
potA (F384_05580): putrescine/spermidine ABC transporter ATPase [K11072; EC 7.6.2.11]
F384_03975: spermidine/putrescine ABC transporter substrate-binding protein [K11073]
F384_03990: spermidine/putrescine ABC transporter permease [K11074]
F384_03985: spermidine/putrescine ABC transporter permease [K11075]
potG (F384_03980): putrescine transporter ATP-binding subunit [K11076; EC 7.6.2.16]
proX (F384_14590): glycine/betaine ABC transporter substrate-binding protein [K02002]
F384_14585: glycine/betaine ABC transporter permease [K02001]
F384_14580: glycine/betaine ABC transporter ATP-binding protein [K02000; EC 7.6.2.9]
F384_06750: glycine/betaine ABC transporter substrate-binding protein [K05845]
F384_11375: osmoprotectant uptake system substrate-binding protein [K05845]
F384_06745: choline ABC transporter permease [K05846]
F384_06755: glycine/betaine ABC transporter permease [K05846]
F384_11360: osmoprotectant uptake system permease [K05846]
F384_11370: osmoprotectant uptake system permease [K05846]
F384_06740: glycine/betaine ABC transporter ATP-binding protein [K05847; EC 7.6.2.9]
F384_11365: ATP-binding protein [K05847; EC 7.6.2.9]
malE (F384_22260): sugar ABC transporter substrate-binding protein [K10108]
malF (F384_22255): maltose transporter membrane protein [K10109]
malG (F384_22250): maltose transporter permease [K10110]
F384_22265: maltose/maltodextrin transporter ATP-binding protein [K10111; EC 7.5.2.-]
F384_17210: sugar ABC transporter ATP-binding protein [K10112; EC 7.5.2.-]
F384_17585: ABC transporter substrate-binding protein [K07323]
F384_17590: phospholipid ABC transporter substrate-binding protein [K02067]
F384_17595: ABC transporter permease [K02066]
F384_17580: phospholipid ABC transporter substrate-binding protein [K07122]
F384_17600: ABC transporter ATP-binding protein [K02065]
F384_20410: D-ribose transporter subunit RbsB [K10439]
F384_15175: LacI family transcriptional regulator [K10439]
rbsC (F384_20405): ribose ABC transporter permease [K10440]
F384_15180: ribose ABC transporter permease [K10440]
F384_15185: D-ribose transporter ATP-binding protein [K10441; EC 7.5.2.7]
F384_20400: sugar ABC transporter ATP-binding protein [K10441; EC 7.5.2.7]
F384_20395: D-ribose pyranase [K06726; EC 5.4.99.62]
F384_09240: sugar ABC transporter substrate-binding protein [K10537]
araH (F384_09230): L-arabinose transporter permease [K10538]
araG (F384_09235): L-arabinose transporter ATP-binding protein [K10539; EC 7.5.2.12]
F384_24325: sugar ABC transporter substrate-binding protein [K23508]
F384_24340: ABC transporter permease [K23509]
F384_24335: sugar ABC transporter permease [K23509]
F384_24330: sugar ABC transporter ATP-binding protein [K10820; EC 7.5.2.9]
F384_11485: sugar ABC transporter substrate-binding protein [K10540]
mglC (F384_11475): beta-methylgalactoside transporter permease [K10541]
F384_11480: sugar ABC transporter ATP-binding protein [K10542; EC 7.5.2.11]
xylF (F384_19345): D-xylose transporter subunit XylF [K10543]
F384_19355: sugar ABC transporter permease [K10544]
F384_19350: xylose transporter [K10545; EC 7.5.2.10]
F384_21205: ABC transporter substrate-binding protein [K10559]
F384_21195: branched-chain amino acid ABC transporter permease [K10560]
F384_21190: branched-chain amino acid ABC transporter permease [K10561]
F384_21200: hypothetical protein [K10562; EC 7.5.2.-]
F384_02540: ABC transporter substrate-binding protein [K17202]
F384_02525: sugar ABC transporter permease [K17203]
F384_02530: sugar ABC transporter ATP-binding protein [K17204]
F384_04705: ABC transporter substrate-binding protein [K05813]
F384_18730: glycerol-3-phosphate ABC transporter substrate-binding protein [K05813]
F384_04725: sugar ABC transporter permease [K05814]
F384_18725: glycerol-3-phosphate transporter permease [K05814]
F384_04720: ABC transporter permease [K05815]
F384_18720: glycerol-3-phosphate transporter membrane protein [K05815]
F384_04710: ABC transporter [K05816; EC 7.6.2.10]
ugpC (F384_18715): glycerol-3-phosphate transporter ATP-binding subunit [K05816; EC 7.6.2.10]
F384_20295: phosphate ABC transporter substrate-binding protein [K02040]
pstC (F384_20290): phosphate transporter permease subunit PstC [K02037]
pstA (F384_20285): phosphate transporter permease subunit PtsA [K02038]
F384_20280: phosphate ABC transporter ATP-binding protein [K02036; EC 7.3.2.1]
F384_22880: alkylphosphonate ABC transporter substrate-binding protein [K02044]
F384_22875: phosphonate ABC transporter permease [K02042]
F384_22885: phosphonate ABC transporter ATP-binding protein [K02041; EC 7.3.2.2]
F384_12355: histidine ABC transporter substrate-binding protein HisJ [K10013]
F384_12340: amino acid ABC transporter permease [K10015]
F384_12345: amino acid ABC transporter permease [K10016]
F384_12335: amino acid transporter [K10017; EC 7.4.2.1]
F384_12350: histidine ABC transporter substrate-binding protein HisJ [K10014]
glnH (F384_03745): glutamine ABC transporter substrate-bindnig protein [K10036]
glnP (F384_03740): glutamine ABC transporter permease [K10037]
glnQ (F384_03735): glutamine ABC transporter ATP-binding protein [K10038; EC 7.4.2.1]
F384_04005: arginine ABC transporter substrate-binding protein [K09996]
F384_04020: arginine ABC transporter substrate-binding protein [K09997]
artM (F384_04010): arginine transporter permease subunit ArtM [K09998]
F384_04015: arginine transporter permease subunit ArtQ [K09999]
F384_04025: arginine ABC transporter ATP-binding protein [K10000; EC 7.4.2.1]
F384_02890: amino acid transporter [K10001]
F384_02880: amino acid ABC transporter permease [K10002]
F384_02885: amino acid ABC transporter permease [K10003]
artP (F384_02875): arginine transporter ATP-binding subunit [K10004; EC 7.4.2.1]
F384_17955: amino acid ABC transporter substrate-binding protein [K09969]
F384_17960: amino acid ABC transporter permease [K09970]
F384_17965: amino acid ABC transporter permease [K09971]
F384_17970: ABC transporter ATP-binding protein [K09972; EC 7.4.2.1]
F384_09390: cystine transporter subunit [K02424]
F384_09380: amino acid ABC transporter permease [K10009]
F384_09375: amino acid ABC transporter ATP-binding protein [K10010; EC 7.4.2.1]
F384_18755: leucine ABC transporter substrate-binding protein [K01999]
F384_18765: leucine ABC transporter substrate-binding protein [K01999]
F384_18750: branched-chain amino acid transporter permease subunit LivH [K01997]
livM (F384_18745): leucine/isoleucine/valine transporter permease subunit [K01998]
livG (F384_18740): leucine/isoleucine/valine transporter ATP-binding subunit [K01995]
livF (F384_18735): leucine/isoleucine/valine transporter ATP-binding subunit [K01996]
F384_27265: methionine ABC transporter substrate-binding protein [K02073]
F384_06275: methionine ABC transporter substrate-binding protein [K02073]
metQ (F384_01025): DL-methionine transporter substrate-binding subunit [K02073]
F384_19935: membrane protein [K02073]
F384_06270: methionine import system permease MetP [K02072]
F384_01030: DL-methionine transporter permease subunit [K02072]
F384_06265: methionine ABC transporter ATP-binding protein [K02071]
metN (F384_01035): DL-methionine transporter ATP-binding subunit [K02071]
F384_06890: branched-chain amino acid ABC transporter substrate-binding protein [K11959]
F384_06895: urea ABC transporter permease [K11960]
F384_06900: amino acid ABC transporter permease [K11961]
F384_06905: urea ABC transporter ATP-binding protein [K11962]
F384_06910: urea ABC transporter ATP-binding protein [K11963]
F384_07795: peptide ABC transporter substrate-binding protein [K15580]
F384_08170: peptide ABC transporter substrate-binding protein [K15580]
oppB (F384_08165): oligopeptide transporter permease [K15581]
F384_08160: peptide ABC transporter permease [K15582]
oppD (F384_08155): oligopeptide transporter ATP-binding component [K15583]
F384_08150: peptide ABC transporter ATP-binding protein [K10823]
F384_19205: peptide ABC transporter substrate-binding protein [K12368]
F384_07350: peptide ABC transporter substrate-binding protein [K12368]
F384_19200: peptide transporter [K12369]
F384_19195: peptide transporter [K12370]
dppD (F384_19190): peptide ABC transporter ATP-binding protein [K12371]
dppF (F384_19185): peptide ABC transporter ATP-binding protein [K12372]
F384_07860: peptide ABC transporter substrate-binding protein [K19226]
F384_07865: peptide ABC transporter permease [K19227]
F384_07870: peptide ABC transporter permease [K19228]
F384_07875: peptide ABC transporter ATP-binding protein [K19229]
F384_07880: peptide ABC transporter ATP-binding protein [K19230]
F384_18940: nickel ABC transporter substrate-binding protein [K15584]
F384_18945: nickel transporter permease NikB [K15585]
nikC (F384_18950): nickel transporter permease NikC [K15586]
nikD (F384_18955): nickel ABC transporter ATP-binding protein [K15587; EC 7.2.2.11]
nikE (F384_18960): nickel ABC transporter ATP-binding protein [K10824; EC 7.2.2.11]
F384_03860: glutathione ABC transporter substrate-binding protein [K13889]
F384_03865: glutathione ABC transporter permease [K13890]
F384_03870: glutathione ABC transporter permease [K13891]
F384_03855: glutathione ABC transporter ATP-binding protein [K13892]
F384_11690: antibiotic ABC transporter substrate-binding protein [K13893]
F384_11695: microcin ABC transporter permease [K13894]
F384_11700: microcin ABC transporter permease [K13895]
F384_11705: microcin ABC transporter ATP-binding protein [K13896]
F384_02615: iron-enterobactin ABC transporter substrate-binding protein [K23185]
F384_02605: iron-enterobactin transporter membrane protein [K23186]
F384_02600: iron-enterobactin transporter permease [K23187]
F384_02595: iron-enterobactin transporter ATP-binding protein [K23188; EC 7.2.2.17, 7.2.2.-]
F384_00805: iron-hydroxamate transporter substrate-binding subunit [K23227]
F384_00810: hypothetical protein [K23228]
F384_00800: iron-hydroxamate transporter ATP-binding subunit [K10829; EC 7.2.2.16]
F384_00835: vitamin B12-transporter protein BtuF [K06858]
F384_06085: vtamin B12-transporter permease [K06073]
F384_06095: vitamin B12-transporter ATPase [K06074; EC 7.6.2.8]
znuA (F384_08970): zinc ABC transporter substrate-binding protein [K09815]
znuB (F384_08980): high-affinity zinc transporter membrane component [K09816]
znuC (F384_08975): zinc ABC transporter ATPase [K09817; EC 7.2.2.20]
F384_14865: iron ABC transporter substrate-binding protein [K11604]
F384_14875: membrane protein [K11605]
F384_14880: iron ABC transporter permease [K11606]
F384_14870: manganese/iron transporter ATP-binding protein [K11607]
F384_10320: cobalamin biosynthesis protein CbiN [K02009]
F384_10325: cobalamin biosynthesis protein CbiM [K02007]
F384_10315: cobalamin biosynthesis protein CbiQ [K02008]
cbiO (F384_10310): cobalt transporter ATP-binding subunit [K02006]
F384_16540: autoinducer 2-binding protein lsrB [K10555]
F384_16530: ABC transporter permease [K10556]
F384_16535: histidine kinase [K10557]
F384_16525: ABC transporter ATP-binding protein [K10558]
F384_05540: outer membrane-specific lipoprotein transporter subunit LolC [K09808]
F384_05550: outer membrane-specific lipoprotein transporter subunit LolE [K09808]
lolD (F384_05545): lipoprotein ABC transporter ATP-binding protein [K09810; EC 7.6.2.-]
F384_11795: cytochrome C biogenesis protein CcmD [K02196]
F384_11800: heme ABC transporter permease [K02195]
F384_11805: heme ABC transporter permease [K02194]
F384_11810: cytochrome C biogenesis protein CcmA [K02193; EC 7.6.2.5]
F384_24590: lipopolysaccharide ABC transporter permease [K07091]
F384_04885: permease [K07091]
F384_24595: lipopolysaccharide ABC transporter permease [K11720]
F384_04880: permease [K11720]
F384_17630: sugar ABC transporter ATP-binding protein [K06861; EC 7.5.2.5]
ftsX (F384_18780): cell division protein FtsX [K09811]
F384_18785: cell division protein FtsE [K09812]
F384_04390: lipid transporter ATP-binding/permease [K11085; EC 7.5.2.6]
F384_01990: multidrug ABC transporter ATP-binding protein [K18889]
F384_01995: multidrug ABC transporter ATP-binding protein [K18890]
F384_07040: ATP-binding protein [K12541]
F384_14370: ATP-binding protein [K12541]
F384_04265: amino acid ABC transporter permease [K16012]
F384_04270: amino acid ABC transporter permease [K16013]
F384_23090: macrolide transporter [K05685; EC 7.6.2.-]
F384_04195: macrolide transporter [K05685; EC 7.6.2.-]
F384_11870: multidrug transporter membrane component/ATP-binding component [K06159]

This pathway is ABC transporters - Citrobacter amalonaticus Y19.
KEGG pathway cama02010
Class: Environmental Information Processing > Membrane transport

The ATP-binding cassette (ABC) transporters form one of the largest known protein families, and are widespread in bacteria, archaea, and eukaryotes. They couple ATP hydrolysis to active transport of a wide variety of substrates such as ions, sugars, lipids, sterols, peptides, proteins, and drugs. The structure of a prokaryotic ABC transporter usually consists of three components; typically two integral membrane proteins each having six transmembrane segments, two peripheral proteins that bind and hydrolyze ATP, and a periplasmic (or lipoprotein) substrate-binding protein. Many of the genes for the three components form operons as in fact observed in many bacterial and archaeal genomes. On the other hand, in a typical eukaryotic ABC transporter, the membrane spanning protein and the ATP-binding protein are fused, forming a multi-domain protein with the membrane-spanning domain (MSD) and the nucleotide-binding domain (NBD).
